Organism: Schizophyllum amplum. Proteins placed by automatic annotation (unreviewed entries).

Other members. Genes: BD626DRAFT_396587 (A0A550CP34)

Pathway: xylan degradation (glycan degradation) in Schizophyllum amplum.
